Glycerophospholipid metabolism in Serratia rubidaea NCTC10848 (part 2 of 2)
Subsystem of AGORA2 Serratia rubidaea NCTC10848, a genome-scale metabolic model of Serratia rubidaea NCTC10848, version 2.01. It holds 188 reactions and 25 genes.

- Water + Phosphatidylglycerophosphate (14-methyl-hexadecanoyl, anteiso-C17) -> Phosphatidylglycerol (14-methyl-hexadecanoyl, anteiso-C17) + hydrogenphosphate in the cytosol. anteisoheptadecanoyl-Phosphatidylglycerophosphate phosphohydrolase (EC 3.1.3.27), encoded by DQN11_RS18260 or DQN11_RS10945. MetaNetX MNXR28723.
- CDP-1,2-dianteisoheptadecanoylglycerol (14-methyl-hexadecanoyl, anteiso-C17) + L-serine -> CMP + proton + Phosphatidylserine (14-methyl-hexadecanoyl, anteiso-C17) in the cytosol. anteisoheptadecanoyl-CDPdiacylglycerol-serine O-phosphatidyltransferase (EC 2.7.8.8), encoded by DQN11_RS05245. MetaNetX MNXR28684.
- proton + Phosphatidylserine (14-methyl-hexadecanoyl, anteiso-C17) -> Carbon dioxide + Phosphatidylethanolamine (14-methyl-hexadecanoyl, anteiso-C17) in the cytosol. anteisoheptadecanoyl-phosphatidylserine decarboxylase (EC 4.1.1.65), encoded by DQN11_RS21600. MetaNetX MNXR28690.
- Glycerol 3-phosphate + proton + fa1coa,Iso-C14:0 CoA Isotetradecanoyl-CoA -> 1-isotetradecanoyl-sn-glycerol 3-phosphate (12-methyl-tridecanoyl, iso-C14) + Coenzyme A in the cytosol. isotetradecanoyl-glycerol-3-phosphate O-acyltransferase (EC 2.3.1.15), encoded by DQN11_RS01575 or (DQN11_RS13875 and DQN11_RS02490). MetaNetX MNXR28664.
- 1-isotetradecanoyl-sn-glycerol 3-phosphate (12-methyl-tridecanoyl, iso-C14) + fa1coa,Iso-C14:0 CoA Isotetradecanoyl-CoA -> Coenzyme A + proton + 1,2-diisotetradecanoyl-sn-glycerol 3-phosphate (12-methyl-tridecanoyl, iso-C14) in the cytosol. isotetradecanoyl-1-acylglycerol-3-phosphate O-acyltransferase (EC 2.3.1.51), encoded by DQN11_RS02635. MetaNetX MNXR28673.
- CTP + proton + 1,2-diisotetradecanoyl-sn-glycerol 3-phosphate (12-methyl-tridecanoyl, iso-C14) -> CDP-1,2-diisotetradecanoylglycerol (12-methyl-tridecanoyl, iso-C14) + Diphosphate in the cytosol. isotetradecanoyl-phosphatidate cytidylyltransferase (EC 2.7.7.41), encoded by DQN11_RS05055. MetaNetX MNXR80503.
- CDP-1,2-diisotetradecanoylglycerol (12-methyl-tridecanoyl, iso-C14) + Glycerol 3-phosphate -> CMP + proton + Phosphatidylglycerophosphate (12-methyltridecanoyl, iso-C14) in the cytosol. isotetradecanoyl-CDPdiacylglycerolsn-glycerol-3-phosphate 3-phosphatidyltransferase (EC 2.7.8.5), encoded by DQN11_RS14445. MetaNetX MNXR28718.
- Water + Phosphatidylglycerophosphate (12-methyltridecanoyl, iso-C14) -> Phosphatidylglycerol (12-methyltridecanoyl, iso-C14) + hydrogenphosphate in the cytosol. isotetradecanoyl-Phosphatidylglycerophosphate phosphohydrolase (EC 3.1.3.27), encoded by DQN11_RS18260 or DQN11_RS10945. MetaNetX MNXR28724.
- CDP-1,2-diisotetradecanoylglycerol (12-methyl-tridecanoyl, iso-C14) + L-serine -> CMP + proton + Phosphatidylserine (12-methyl-tridecanoyl, iso-C14) in the cytosol. isotetradecanoyl-CDPdiacylglycerol-serine O-phosphatidyltransferase (EC 2.7.8.8), encoded by DQN11_RS05245. MetaNetX MNXR28685.
- proton + Phosphatidylserine (12-methyl-tridecanoyl, iso-C14) -> Carbon dioxide + Phosphatidylethanolamine (12-methyl-tridecanoyl, iso-C14) in the cytosol. isotetradecanoyl-phosphatidylserine decarboxylase (EC 4.1.1.65), encoded by DQN11_RS21600. MetaNetX MNXR28691.
- Glycerol 3-phosphate + proton + fa3coa,Iso-C15:0 CoA Isopentadecanoyl-CoA -> 1-isopentadecanoyl-sn-glycerol 3-phosphate (13-methyl-tetradecanoyl, iso-C15) + Coenzyme A in the cytosol. isopentadecanoyl-glycerol-3-phosphate O-acyltransferase (EC 2.3.1.15), encoded by DQN11_RS01575 or (DQN11_RS13875 and DQN11_RS02490). MetaNetX MNXR28665.
- 1-isopentadecanoyl-sn-glycerol 3-phosphate (13-methyl-tetradecanoyl, iso-C15) + fa3coa,Iso-C15:0 CoA Isopentadecanoyl-CoA -> Coenzyme A + proton + 1,2-diisopentadecanoyl-sn-glycerol 3-phosphate (13-methyl-tetradecanoyl, iso-C15) in the cytosol. isopentadecanoyl-1-acylglycerol-3-phosphate O-acyltransferase (EC 2.3.1.51), encoded by DQN11_RS02635. MetaNetX MNXR28674.
- CTP + proton + 1,2-diisopentadecanoyl-sn-glycerol 3-phosphate (13-methyl-tetradecanoyl, iso-C15) -> CDP-1,2-diisopentadecanoylglycerol (13-methyl-tetradecanoyl, iso-C15) + Diphosphate in the cytosol. isopentadecanoyl-phosphatidate cytidylyltransferase (EC 2.7.7.41), encoded by DQN11_RS05055. MetaNetX MNXR80504.
- CDP-1,2-diisopentadecanoylglycerol (13-methyl-tetradecanoyl, iso-C15) + Glycerol 3-phosphate -> CMP + proton + Phosphatidylglycerophosphate (13-methyltetradecanoyl, iso-C15) in the cytosol. isopentadecanoyl-CDPdiacylglycerolsn-glycerol-3-phosphate 3-phosphatidyltransferase (EC 2.7.8.5), encoded by DQN11_RS14445. MetaNetX MNXR28719.
- Water + Phosphatidylglycerophosphate (13-methyltetradecanoyl, iso-C15) -> Phosphatidylglycerol (13-methyltetradecanoyl, iso-C15) + hydrogenphosphate in the cytosol. isopentadecanoyl-Phosphatidylglycerophosphate phosphohydrolase (EC 3.1.3.27), encoded by DQN11_RS18260 or DQN11_RS10945. MetaNetX MNXR28725.
- CDP-1,2-diisopentadecanoylglycerol (13-methyl-tetradecanoyl, iso-C15) + L-serine -> CMP + proton + Phosphatidylserine (13-methyl-tetradecanoyl, iso-C15) in the cytosol. isopentadecanoyl-CDPdiacylglycerol-serine O-phosphatidyltransferase (EC 2.7.8.8), encoded by DQN11_RS05245. MetaNetX MNXR28686.
- proton + Phosphatidylserine (13-methyl-tetradecanoyl, iso-C15) -> Carbon dioxide + Phosphatidylethanolamine (13-methyl-tetradecanoyl, iso-C15) in the cytosol. isopentadecanoyl-phosphatidylserine decarboxylase (EC 4.1.1.65), encoded by DQN11_RS21600. MetaNetX MNXR28692.
- Glycerol 3-phosphate + proton + fa6coa,Iso-C16:0 CoA Isohexadecanoyl-CoA -> 1-isohexadecanoyl-sn-glycerol 3-phosphate (14-methyl-pentadecanoyl, iso-C16) + Coenzyme A in the cytosol. isohexadecanoyl-glycerol-3-phosphate O-acyltransferase (EC 2.3.1.15), encoded by DQN11_RS01575 or (DQN11_RS13875 and DQN11_RS02490). MetaNetX MNXR28667.
- 1-isohexadecanoyl-sn-glycerol 3-phosphate (14-methyl-pentadecanoyl, iso-C16) + fa6coa,Iso-C16:0 CoA Isohexadecanoyl-CoA -> Coenzyme A + proton + 1,2-diisohexadecanoyl-sn-glycerol 3-phosphate (14-methyl-pentadecanoyl, iso-C16) in the cytosol. isohexadecanoyl-1-acylglycerol-3-phosphate O-acyltransferase (EC 2.3.1.51), encoded by DQN11_RS02635. MetaNetX MNXR28676.
- CTP + proton + 1,2-diisohexadecanoyl-sn-glycerol 3-phosphate (14-methyl-pentadecanoyl, iso-C16) -> CDP-1,2-diisohexadecanoylglycerol (14-methyl-pentadecanoyl, iso-C16) + Diphosphate in the cytosol. isohexadecanoyl-phosphatidate cytidylyltransferase (EC 2.7.7.41), encoded by DQN11_RS05055. MetaNetX MNXR80506.
- CDP-1,2-diisohexadecanoylglycerol (14-methyl-pentadecanoyl, iso-C16) + Glycerol 3-phosphate -> CMP + proton + Phosphatidylglycerophosphate (14-methylpentadecanoyl, iso-C16) in the cytosol. isohexadecanoyl-CDPdiacylglycerolsn-glycerol-3-phosphate 3-phosphatidyltransferase (EC 2.7.8.5), encoded by DQN11_RS14445. MetaNetX MNXR28721.
- Water + Phosphatidylglycerophosphate (14-methylpentadecanoyl, iso-C16) -> Phosphatidylglycerol (14-methylpentadecanoyl, iso-C16) + hydrogenphosphate in the cytosol. isohexadecanoyl-Phosphatidylglycerophosphate phosphohydrolase (EC 3.1.3.27), encoded by DQN11_RS18260 or DQN11_RS10945. MetaNetX MNXR28727.
- CDP-1,2-diisohexadecanoylglycerol (14-methyl-pentadecanoyl, iso-C16) + L-serine -> CMP + proton + Phosphatidylserine (14-methyl-pentadecanoyl, iso-C16) in the cytosol. isohexadecanoyl-CDPdiacylglycerol-serine O-phosphatidyltransferase (EC 2.7.8.8), encoded by DQN11_RS05245. MetaNetX MNXR28688.
- proton + Phosphatidylserine (14-methyl-pentadecanoyl, iso-C16) -> Carbon dioxide + Phosphatidylethanolamine (14-methyl-pentadecanoyl, iso-C16) in the cytosol. isohexadecanoyl-phosphatidylserine decarboxylase (EC 4.1.1.65), encoded by DQN11_RS21600. MetaNetX MNXR28694.
- Glycerol 3-phosphate + fa11coa, Iso-C17:0 CoA Isoheptadecanoyl-CoA -> 1-isoheptadecanoyl-sn-glycerol 3-phosphate (15-methyl-hexadecanoyl, iso-C17) + Coenzyme A in the cytosol. isoheptadecanoyl-glycerol-3-phosphate O-acyltransferase (EC 2.3.1.15), encoded by DQN11_RS01575 or (DQN11_RS02490 and DQN11_RS13875). MetaNetX MNXR28662.
- 1-isoheptadecanoyl-sn-glycerol 3-phosphate (15-methyl-hexadecanoyl, iso-C17) + fa11coa, Iso-C17:0 CoA Isoheptadecanoyl-CoA -> Coenzyme A + 1,2-diisoheptadecanoyl-sn-glycerol 3-phosphate (15-methyl-hexadecanoyl, iso-C17) in the cytosol. isoheptadecanoyl-1-acylglycerol-3-phosphate O-acyltransferase (EC 2.3.1.51), encoded by DQN11_RS02635. MetaNetX MNXR28672.
- CTP + proton + 1,2-diisoheptadecanoyl-sn-glycerol 3-phosphate (15-methyl-hexadecanoyl, iso-C17) -> CDP-1,2-diisoheptadecanoylglycerol (15-methyl-hexadecanoyl, iso-C17) + Diphosphate in the cytosol. isoheptadecanoyl-phosphatidate cytidylyltransferase (EC 2.7.7.41), encoded by DQN11_RS05055. MetaNetX MNXR80501.
- CDP-1,2-diisoheptadecanoylglycerol (15-methyl-hexadecanoyl, iso-C17) + Glycerol 3-phosphate -> CMP + proton + Phosphatidylglycerophosphate (15-methyl-hexadecanoyl, iso-C17) in the cytosol. isoheptadecanoyl-CDPdiacylglycerolsn-glycerol-3-phosphate 3-phosphatidyltransferase (EC 2.7.8.5), encoded by DQN11_RS14445. MetaNetX MNXR28716.
- Water + Phosphatidylglycerophosphate (15-methyl-hexadecanoyl, iso-C17) -> Phosphatidylglycerol (15-methyl-hexadecanoyl, iso-C17) + hydrogenphosphate in the cytosol. isoheptadecanoyl-Phosphatidylglycerophosphate phosphohydrolase (EC 3.1.3.27), encoded by DQN11_RS18260 or DQN11_RS10945. MetaNetX MNXR28722.
- CDP-1,2-diisoheptadecanoylglycerol (15-methyl-hexadecanoyl, iso-C17) + L-serine -> CMP + proton + Phosphatidylserine (15-methyl-hexadecanoyl, iso-C17) in the cytosol. isoheptadecanoyl-CDPdiacylglycerol-serine O-phosphatidyltransferase (EC 2.7.8.8), encoded by DQN11_RS05245. MetaNetX MNXR28683.
- proton + Phosphatidylserine (15-methyl-hexadecanoyl, iso-C17) -> Carbon dioxide + Phosphatidylethanolamine (15-methyl-hexadecanoyl, iso-C17) in the cytosol. isoheptadecanoyl-phosphatidylserine decarboxylase (EC 4.1.1.65), encoded by DQN11_RS21600. MetaNetX MNXR28689.
- Glycerol 3-phosphate + Nicotinamide adenine dinucleotide <-> Dihydroxyacetone phosphate + proton + Nicotinamide adenine dinucleotide - reduced in the cytosol. Glycerol-3-Phosphate Dehydrogenase (NAD) (EC 1.1.1.94), encoded by DQN11_RS23100. MetaNetX MNXR2438.
- Glycerol 3-phosphate + Nicotinamide adenine dinucleotide phosphate -> Dihydroxyacetone phosphate + proton + Nicotinamide adenine dinucleotide phosphate - reduced in the cytosol. glycerol-3-phosphate dehydrogenase (NADP) (EC 1.1.1.94), encoded by DQN11_RS23100. Rhea 11099; KEGG R00844; MetaNetX MNXR99877.
- Glycerol 3-phosphate + Ubiquinone-8 -> Dihydroxyacetone phosphate + Ubiquinol-8 in the cytosol. glycerol-3-phosphate dehydrogenase (ubiquinone-8) (EC 1.1.99.5), encoded by DQN11_RS22445 or (DQN11_RS00845 and DQN11_RS00850). MetaNetX MNXR69074.
- Glycerol 3-phosphate + Menaquinone 8 -> Dihydroxyacetone phosphate + Menaquinol 8 in the cytosol. glycerol-3-phosphate dehydrogenase (menaquinone-8) (EC 1.1.99.5), encoded by DQN11_RS22445 or (DQN11_RS00850 and DQN11_RS00845). MetaNetX MNXR26706.
- 2-Demethylmenaquinone 8 + Glycerol 3-phosphate -> 2-Demethylmenaquinol 8 + Dihydroxyacetone phosphate in the cytosol. glycerol-3-phosphate dehydrogenase (demethylmenaquinone-8) (EC 1.1.99.5), encoded by DQN11_RS22445 or (DQN11_RS00845 and DQN11_RS00850). MetaNetX MNXR69075.
- Flavin adenine dinucleotide oxidized + Glycerol 3-phosphate -> Dihydroxyacetone phosphate + Flavin adenine dinucleotide reduced in the cytosol. glycerol 3 phosphate dehydrogenase FAD irreversible, encoded by DQN11_RS00850 or DQN11_RS22445 or DQN11_RS00845.
- CDP-1,2-ditetradecanoylglycerol + L-serine -> CMP + proton + phosphatidylserine (ditetradecanoyl, n-C14:0) in the cytosol. Phosphatidylserine syntase (n-C14:0) (EC 2.7.8.8), encoded by DQN11_RS05245. MetaNetX MNXR69813.
- proton + phosphatidylserine (ditetradecanoyl, n-C14:0) -> Carbon dioxide + phosphatidylethanolamine (ditetradecanoyl, n-C14:0) in the cytosol. Phosphatidylserine decarboxylase (n-C14:0) (EC 4.1.1.65), encoded by DQN11_RS21600. MetaNetX MNXR69802.
- 1,2-Diacyl-sn-glycerol (didodecanoyl, n-C12:0) + ATP -> ADP + proton + 1,2-didodecanoyl-sn-glycerol 3-phosphate in the cytosol. diacylglycerol kinase (n-C12:0) (EC 2.7.1.107), encoded by DQN11_RS01580. MetaNetX MNXR94179.
- 1,2-Diacyl-sn-glycerol (ditetradecanoyl, n-C14:0) + ATP -> ADP + proton + 1,2-ditetradecanoyl-sn-glycerol 3-phosphate in the cytosol. diacylglycerol kinase (n-C14:0) (EC 2.7.1.107), encoded by DQN11_RS01580. MetaNetX MNXR94180.
- 1,2-Diacyl-sn-glycerol (ditetradec-7-enoyl, n-C14:1) + ATP -> ADP + proton + 1,2-ditetradec-7-enoyl-sn-glycerol 3-phosphate in the cytosol. diacylglycerol kinase (n-C14:1) (EC 2.7.1.107), encoded by DQN11_RS01580. MetaNetX MNXR94181.
- 1,2-Diacyl-sn-glycerol (dihexadecanoyl, n-C16:0) + ATP -> ADP + proton + 1,2-dihexadecanoyl-sn-glycerol 3-phosphate in the cytosol. diacylglycerol kinase (n-C16:0) (EC 2.7.1.107), encoded by DQN11_RS01580. MetaNetX MNXR82117.
- 1,2-Diacyl-sn-glycerol (dihexadec-9-enoyl, n-C16:1) + ATP -> ADP + proton + 1,2-dihexadec-9-enoyl-sn-glycerol 3-phosphate in the cytosol. diacylglycerol kinase (n-C16:1) (EC 2.7.1.107), encoded by DQN11_RS01580. MetaNetX MNXR94182.
- 1,2-Diacyl-sn-glycerol (dioctadecanoyl, n-C18:0) + ATP -> ADP + proton + 1,2-dioctadecanoyl-sn-glycerol 3-phosphate in the cytosol. diacylglycerol kinase (n-C18:0) (EC 2.7.1.107), encoded by DQN11_RS01580. MetaNetX MNXR94183.
- 1,2-Diacyl-sn-glycerol (dioctadec-11-enoyl, n-C18:1) + ATP -> ADP + proton + 1,2-dioctadec-11-enoyl-sn-glycerol 3-phosphate in the cytosol. diacylglycerol kinase (n-C18:1) (EC 2.7.1.107), encoded by DQN11_RS01580. MetaNetX MNXR94184.
- ATP + glycerone -> ADP + Dihydroxyacetone phosphate + proton in the cytosol. dihydroxyacetone kinase (EC 2.7.1.29), encoded by DQN11_RS06440 or DQN11_RS06435. MetaNetX MNXR1537.
- sn-Glycero-3-phosphocholine + Water -> Choline + Glycerol 3-phosphate + proton in the cytosol. Glycerophosphodiester Phosphodiesterase (Glycerophosphocholine) (EC 3.1.4.2, 3.1.4.46), encoded by DQN11_RS18685 or DQN11_RS00835. Rhea 16064; KEGG R01030; MetaNetX MNXR100410.
- 1,2-Dianteisoheptadecanoyl-sn-glycerol + ATP -> ADP + proton + 1,2-dianteisoheptadecanoyl-sn-glycerol 3-phosphate (14-methyl-hexadecanoyl, anteiso-C17) in the cytosol. anteisoheptadecanoyl-Diacylglycerol kinase (EC 2.7.1.107), encoded by DQN11_RS01580. MetaNetX MNXR28711.
- 1,2-Dianteisopentadecanoyl-sn-glycerol + ATP -> ADP + proton + 1,2-dianteisopentadecanoyl-sn-glycerol 3-phosphate (12-methyl-tetradecanoyl, anteiso-C15) in the cytosol. anteisopentadecanoyl-Diacylglycerol kinase (EC 2.7.1.107), encoded by DQN11_RS01580. MetaNetX MNXR28714.
- 1,2-Diisoheptadecanoyl-sn-glycerol + ATP -> ADP + proton + 1,2-diisoheptadecanoyl-sn-glycerol 3-phosphate (15-methyl-hexadecanoyl, iso-C17) in the cytosol. isoheptadecanoyl-Diacylglycerol kinase (EC 2.7.1.107), encoded by DQN11_RS01580. MetaNetX MNXR28710.
- 1,2-Diisohexadecanoyl-sn-glycerol + ATP -> ADP + proton + 1,2-diisohexadecanoyl-sn-glycerol 3-phosphate (14-methyl-pentadecanoyl, iso-C16) in the cytosol. isohexadecanoyl-Diacylglycerol kinase (EC 2.7.1.107), encoded by DQN11_RS01580. MetaNetX MNXR28715.
- 1,2-Diisopentadecanoyl-sn-glycerol + ATP -> ADP + proton + 1,2-diisopentadecanoyl-sn-glycerol 3-phosphate (13-methyl-tetradecanoyl, iso-C15) in the cytosol. isopentadecanoyl-Diacylglycerol kinase (EC 2.7.1.107), encoded by DQN11_RS01580. MetaNetX MNXR28713.
- 1,2-Diisotetradecanoyl-sn-glycerol + ATP -> ADP + proton + 1,2-diisotetradecanoyl-sn-glycerol 3-phosphate (12-methyl-tridecanoyl, iso-C14) in the cytosol. isotetradecanoyl-Diacylglycerol kinase (EC 2.7.1.107), encoded by DQN11_RS01580. MetaNetX MNXR28712.
- 1-Acyl-sn-glycero-3-phosphoethanolamine (n-C12:0) + Water -> laurate + sn-Glycero-3-phosphoethanolamine + proton in the cytosol. Lysophospholipase L1 (2-acylglycerophosphoethanolamine, n-C12:0) (EC 3.1.1.5), encoded by DQN11_RS00825. MetaNetX MNXR94194.
- sn-Glycero-3-phosphoethanolamine + Water -> Ethanolamine + Glycerol 3-phosphate + proton in the cytosol. Glycerophosphodiester phosphodiesterase (Glycerophosphoethanolamine) (EC 3.1.4.46), encoded by DQN11_RS18685 or DQN11_RS00835. MetaNetX MNXR2803.
- 1-Acyl-sn-glycero-3-phosphoethanolamine (n-C14:0) + Water -> sn-Glycero-3-phosphoethanolamine + proton + tetradecanoate (n-C14:0) in the cytosol. Lysophospholipase L1 (2-acylglycerophosphoethanolamine, n-C14:0) (EC 3.1.1.5), encoded by DQN11_RS00825. MetaNetX MNXR3277.
- 1-Acyl-sn-glycero-3-phosphoethanolamine (n-C14:1) + Water -> sn-Glycero-3-phosphoethanolamine + proton + tetradecenoate (n-C14:1) in the cytosol. Lysophospholipase L1 (2-acylglycerophosphoethanolamine, n-C14:1) (EC 3.1.1.5), encoded by DQN11_RS00825. MetaNetX MNXR94195.
- 1-Acyl-sn-glycero-3-phosphoethanolamine (n-C16:0) + Water -> sn-Glycero-3-phosphoethanolamine + proton + Hexadecanoate (n-C16:0) in the cytosol. Lysophospholipase L1 (2-acylglycerophosphoethanolamine, n-C16:0) (EC 3.1.1.5), encoded by DQN11_RS00825. MetaNetX MNXR3279.
- 1-Acyl-sn-glycero-3-phosphoethanolamine (n-C16:1) + Water -> sn-Glycero-3-phosphoethanolamine + proton + Hexadecenoate (n-C16:1) in the cytosol. Lysophospholipase L1 (2-acylglycerophosphoethanolamine, n-C16:1) (EC 3.1.1.5), encoded by DQN11_RS00825. MetaNetX MNXR94196.
- 1-Acyl-sn-glycero-3-phosphoethanolamine (n-C18:0) + Water -> sn-Glycero-3-phosphoethanolamine + proton + octadecanoate (n-C18:0) in the cytosol. Lysophospholipase L1 (2-acylglycerophosphoethanolamine, n-C18:0) (EC 3.1.1.5), encoded by DQN11_RS00825. MetaNetX MNXR80382.
- 1-Acyl-sn-glycero-3-phosphoethanolamine (n-C18:1) + Water -> sn-Glycero-3-phosphoethanolamine + proton + octadecenoate (n-C18:1) in the cytosol. Lysophospholipase L1 (2-acylglycerophosphoethanolamine, n-C18:1) (EC 3.1.1.5), encoded by DQN11_RS00825. MetaNetX MNXR80383.
- 1-Acyl-sn-glycero-3-phosphoglycerol (n-C12:0) + Water -> laurate + Glycerophosphoglycerol + proton in the cytosol. Lysophospholipase L1 (2-acylglycerophosphoglycerol, n-C12:0) (EC 3.1.1.5), encoded by DQN11_RS00825. MetaNetX MNXR94197.
- Glycerophosphoglycerol + Water -> Glycerol 3-phosphate + Glycerol + proton in the cytosol. Glycerophosphodiester phosphodiesterase (Glycerophosphoglycerol) (EC 3.1.4.46), encoded by DQN11_RS18685 or DQN11_RS00835. MetaNetX MNXR69183.
- 1-Acyl-sn-glycero-3-phosphoglycerol (n-C14:0) + Water -> Glycerophosphoglycerol + proton + tetradecanoate (n-C14:0) in the cytosol. Lysophospholipase L1 (2-acylglycerophosphoglycerol, n-C14:0) (EC 3.1.1.5), encoded by DQN11_RS00825. MetaNetX MNXR94198.
- 1-Acyl-sn-glycero-3-phosphoglycerol (n-C14:1) + Water -> Glycerophosphoglycerol + proton + tetradecenoate (n-C14:1) in the cytosol. Lysophospholipase L1 (2-acylglycerophosphoglycerol, n-C14:1) (EC 3.1.1.5), encoded by DQN11_RS00825. MetaNetX MNXR94199.
- 1-Acyl-sn-glycero-3-phosphoglycerol (n-C16:0) + Water -> Glycerophosphoglycerol + proton + Hexadecanoate (n-C16:0) in the cytosol. Lysophospholipase L1 (2-acylglycerophosphoglycerol, n-C16:0) (EC 3.1.1.5), encoded by DQN11_RS00825. MetaNetX MNXR94200.
- 1-Acyl-sn-glycero-3-phosphoglycerol (n-C16:1) + Water -> Glycerophosphoglycerol + proton + Hexadecenoate (n-C16:1) in the cytosol. Lysophospholipase L1 (2-acylglycerophosphoglycerol, n-C16:1) (EC 3.1.1.5), encoded by DQN11_RS00825. MetaNetX MNXR94201.
- 1-Acyl-sn-glycero-3-phosphoglycerol (n-C18:0) + Water -> Glycerophosphoglycerol + proton + octadecanoate (n-C18:0) in the cytosol. Lysophospholipase L1 (2-acylglycerophosphoglycerol, n-C18:0) (EC 3.1.1.5), encoded by DQN11_RS00825. MetaNetX MNXR94202.
- 1-Acyl-sn-glycero-3-phosphoglycerol (n-C18:1) + Water -> Glycerophosphoglycerol + proton + octadecenoate (n-C18:1) in the cytosol. Lysophospholipase L1 (2-acylglycerophosphoglycerol, n-C18:1) (EC 3.1.1.5), encoded by DQN11_RS00825. MetaNetX MNXR69346.
- 2-dodecanoyl-sn-glycerol 3-phosphate + Water -> laurate + Glycerol 3-phosphate + 2 proton in the cytosol. Lysophospholipase L2 (2-acylglycerophosphotidate, n-C12:0) (EC 3.1.1.5), encoded by DQN11_RS00825. MetaNetX MNXR69347.
- 2-tetradecanoyl-sn-glycerol 3-phosphate + Water -> Glycerol 3-phosphate + 2 proton + tetradecanoate (n-C14:0) in the cytosol. Lysophospholipase L2 (2-acylglycerophosphotidate, n-C14:0) (EC 3.1.1.5), encoded by DQN11_RS00825. MetaNetX MNXR69348.
- 2-tetradec-7-enoyl-sn-glycerol 3-phosphate + Water -> Glycerol 3-phosphate + 2 proton + tetradecenoate (n-C14:1) in the cytosol. Lysophospholipase L2 (2-acylglycerophosphotidate, n-C14:1) (EC 3.1.1.5), encoded by DQN11_RS00825. MetaNetX MNXR69349.
- 2-hexadecanoyl-sn-glycerol 3-phosphate + Water -> Glycerol 3-phosphate + 2 proton + Hexadecanoate (n-C16:0) in the cytosol. Lysophospholipase L2 (2-acylglycerophosphotidate, n-C16:0) (EC 3.1.1.5), encoded by DQN11_RS00825. MetaNetX MNXR83224.
- 2-hexadec-9-enoyl-sn-glycerol 3-phosphate + Water -> Glycerol 3-phosphate + 2 proton + Hexadecenoate (n-C16:1) in the cytosol. Lysophospholipase L2 (2-acylglycerophosphotidate, n-C16:1) (EC 3.1.1.5), encoded by DQN11_RS00825. MetaNetX MNXR80385.
- 2-octadecanoyl-sn-glycerol 3-phosphate + Water -> Glycerol 3-phosphate + 2 proton + octadecanoate (n-C18:0) in the cytosol. Lysophospholipase L2 (2-acylglycerophosphotidate, n-C18:0) (EC 3.1.1.5), encoded by DQN11_RS00825. MetaNetX MNXR83225.
- 2-octadec-11-enoyl-sn-glycerol 3-phosphate + Water -> Glycerol 3-phosphate + 2 proton + octadecenoate (n-C18:1) in the cytosol. Lysophospholipase L2 (2-acylglycerophosphotidate, n-C18:1) (EC 3.1.1.5), encoded by DQN11_RS00825. MetaNetX MNXR69352.
- 2-Acyl-sn-glycero-3-phosphoethanolamine (n-C12:0) + Water -> laurate + sn-Glycero-3-phosphoethanolamine + proton in the cytosol. Lysophospholipase L2 (2-acylglycerophosphoethanolamine, n-C12:0) (EC 3.1.1.5), encoded by DQN11_RS00825. MetaNetX MNXR94217.
- 2-Acyl-sn-glycero-3-phosphoethanolamine (n-C14:0) + Water -> sn-Glycero-3-phosphoethanolamine + proton + tetradecanoate (n-C14:0) in the cytosol. Lysophospholipase L2 (2-acylglycerophosphoethanolamine, n-C14:0) (EC 3.1.1.5), encoded by DQN11_RS00825. MetaNetX MNXR3312.
- 2-Acyl-sn-glycero-3-phosphoethanolamine (n-C14:1) + Water -> sn-Glycero-3-phosphoethanolamine + proton + tetradecenoate (n-C14:1) in the cytosol. Lysophospholipase L2 (2-acylglycerophosphoethanolamine, n-C14:1) (EC 3.1.1.5), encoded by DQN11_RS00825. MetaNetX MNXR94218.
- 2-Acyl-sn-glycero-3-phosphoethanolamine (n-C16:0) + Water -> sn-Glycero-3-phosphoethanolamine + proton + Hexadecanoate (n-C16:0) in the cytosol. Lysophospholipase L2 (2-acylglycerophosphoethanolamine, n-C16:0) (EC 3.1.1.5), encoded by DQN11_RS00825. MetaNetX MNXR69370.
- 2-Acyl-sn-glycero-3-phosphoethanolamine (n-C16:1) + Water -> sn-Glycero-3-phosphoethanolamine + proton + Hexadecenoate (n-C16:1) in the cytosol. Lysophospholipase L2 (2-acylglycerophosphoethanolamine, n-C16:1) (EC 3.1.1.5), encoded by DQN11_RS00825. MetaNetX MNXR94219.
- 2-Acyl-sn-glycero-3-phosphoethanolamine (n-C18:0) + Water -> sn-Glycero-3-phosphoethanolamine + proton + octadecanoate (n-C18:0) in the cytosol. Lysophospholipase L2 (2-acylglycerophosphoethanolamine, n-C18:0) (EC 3.1.1.5), encoded by DQN11_RS00825. MetaNetX MNXR69371.
- 2-Acyl-sn-glycero-3-phosphoethanolamine (n-C18:1) + Water -> sn-Glycero-3-phosphoethanolamine + proton + octadecenoate (n-C18:1) in the cytosol. Lysophospholipase L2 (2-acylglycerophosphoethanolamine, n-C18:1) (EC 3.1.1.5), encoded by DQN11_RS00825. MetaNetX MNXR94220.
- 2-Acyl-sn-glycero-3-phosphoglycerol (n-C12:0) + Water -> laurate + Glycerophosphoglycerol + proton in the cytosol. Lysophospholipase L2 (2-acylglycerophosphoglycerol, n-C12:0) (EC 3.1.1.5), encoded by DQN11_RS00825. MetaNetX MNXR94221.
- 2-Acyl-sn-glycero-3-phosphoglycerol (n-C14:0) + Water -> Glycerophosphoglycerol + proton + tetradecanoate (n-C14:0) in the cytosol. Lysophospholipase L2 (2-acylglycerophosphoglycerol, n-C14:0) (EC 3.1.1.5), encoded by DQN11_RS00825. MetaNetX MNXR94222.
- 2-Acyl-sn-glycero-3-phosphoglycerol (n-C14:1) + Water -> Glycerophosphoglycerol + proton + tetradecenoate (n-C14:1) in the cytosol. Lysophospholipase L2 (2-acylglycerophosphoglycerol, n-C14:1) (EC 3.1.1.5), encoded by DQN11_RS00825. MetaNetX MNXR94223.
- 2-Acyl-sn-glycero-3-phosphoglycerol (n-C16:0) + Water -> Glycerophosphoglycerol + proton + Hexadecanoate (n-C16:0) in the cytosol. Lysophospholipase L2 (2-acylglycerophosphoglycerol, n-C16:0) (EC 3.1.1.5), encoded by DQN11_RS00825. MetaNetX MNXR94224.
- 2-Acyl-sn-glycero-3-phosphoglycerol (n-C16:1) + Water -> Glycerophosphoglycerol + proton + Hexadecenoate (n-C16:1) in the cytosol. Lysophospholipase L2 (2-acylglycerophosphoglycerol, n-C16:1) (EC 3.1.1.5), encoded by DQN11_RS00825. MetaNetX MNXR94225.
- 2-Acyl-sn-glycero-3-phosphoglycerol (n-C18:0) + Water -> Glycerophosphoglycerol + proton + octadecanoate (n-C18:0) in the cytosol. Lysophospholipase L2 (2-acylglycerophosphoglycerol, n-C18:0) (EC 3.1.1.5), encoded by DQN11_RS00825. MetaNetX MNXR94226.
- 2-Acyl-sn-glycero-3-phosphoglycerol (n-C18:1) + Water -> Glycerophosphoglycerol + proton + octadecenoate (n-C18:1) in the cytosol. Lysophospholipase L2 (2-acylglycerophosphoglycerol, n-C18:1) (EC 3.1.1.5), encoded by DQN11_RS00825. MetaNetX MNXR94227.